Organism: Ureibacillus sinduriensis BLB-1 = JCM 15800. Proteins placed by automatic annotation (unreviewed entries).

Sub-pathway: sulfite from sulfate
Step 1 of 3: sulfate adenylyltransferase (EC 2.7.7.4). Genes: sat (CD33_12525, A0A0A3HRR0)
  sulfate + ATP + H(+) = adenosine 5'-phosphosulfate + diphosphate [RHEA:18133]
Step 2 of 3: adenylyl-sulfate kinase (EC 2.7.1.25). Genes: cysC (CD33_12530, A0A0A3HV34)
  adenosine 5'-phosphosulfate + ATP = 3'-phosphoadenylyl sulfate + ADP + H(+) [RHEA:24152]

Sub-pathway: hydrogen sulfide from sulfite (NADPH route)
Step 1 of 1: assimilatory sulfite reductase (NADPH) (EC 1.8.1.2). Genes: cysI (CD33_01340, A0A0A3I0T0)
  hydrogen sulfide + 3 NADP(+) + 3 H2O = sulfite + 3 NADPH + 4 H(+) [RHEA:13801]

Pathway: hydrogen sulfide biosynthesis (sulfur metabolism) in Ureibacillus sinduriensis BLB-1 = JCM 15800.
